A KEGG organism pathway
Organism: Myotis daubentonii (Daubenton's bat) (Eukaryotes > Animals > Mammals > Chiroptera)
Derived from the reference map by orthology, which does not show that the pathway is active here.

Reaction sequence 1:
(1) beta-D-Glucose 6-phosphate => D-Glucono-1,5-lactone 6-phosphate. beta-D-Glucose 6-phosphate + NADP+ <=> D-Glucono-1,5-lactone 6-phosphate + NADPH + H+ (R02736, EC 1.1.1.363, 1.1.1.49). Catalysed by glucose-6-phosphate 1-dehydrogenase: G6PD (132224108), 132238605; hexose-6-phosphate dehydrogenase: H6PD (132231717). Alternatively: beta-D-Glucose 6-phosphate + NAD+ <=> D-Glucono-1,5-lactone 6-phosphate + NADH + H+ (R10907, EC 1.1.1.363). Catalysed by glucose-6-phosphate 1-dehydrogenase: G6PD, 132238605.
(2) D-Glucono-1,5-lactone 6-phosphate => 6-Phospho-D-gluconate. D-Glucono-1,5-lactone 6-phosphate + H2O <=> 6-Phospho-D-gluconate (R02035, EC 3.1.1.31). Catalysed by 6-phosphogluconolactonase: PGLS (132234833); hexose-6-phosphate dehydrogenase: H6PD.
(3) 6-Phospho-D-gluconate => D-Ribulose 5-phosphate. 6-Phospho-D-gluconate + NADP+ <=> D-Ribulose 5-phosphate + CO2 + NADPH + H+ (R01528, EC 1.1.1.44). Catalysed by 6-phosphogluconate dehydrogenase: PGD (132231707). Alternatively: 6-Phospho-D-gluconate + NAD+ <=> D-Ribulose 5-phosphate + CO2 + NADH + H+ (R10221, EC 1.1.1.343). Catalysed by 6-phosphogluconate dehydrogenase: PGD.
(4) D-Ribulose 5-phosphate <=> D-Xylulose 5-phosphate (R01529, EC 5.1.3.1). Catalysed by ribulose-phosphate 3-epimerase: RPE (132238185).
(5) From the product of step 3: D-Ribulose 5-phosphate <=> D-Ribose 5-phosphate. D-Ribose 5-phosphate <=> D-Ribulose 5-phosphate (R01056, EC 5.3.1.6). Catalysed by ribose 5-phosphate isomerase A: RPIA (132230631).
(6) D-Ribose 5-phosphate + D-Xylulose 5-phosphate <=> Sedoheptulose 7-phosphate + D-Glyceraldehyde 3-phosphate. Sedoheptulose 7-phosphate + D-Glyceraldehyde 3-phosphate <=> D-Ribose 5-phosphate + D-Xylulose 5-phosphate (R01641, EC 2.2.1.1). Catalysed by transketolase: TKT (132215290), TKTL1 (132225215), TKTL2 (132234266).
(7) Sedoheptulose 7-phosphate + D-Glyceraldehyde 3-phosphate <=> D-Erythrose 4-phosphate + D-Fructose 6-phosphate (R08575, EC 2.2.1.2). Catalysed by transaldolase: TALDO1 (132241608).
(8) D-Erythrose 4-phosphate + D-Xylulose 5-phosphate <=> D-Fructose 6-phosphate + D-Glyceraldehyde 3-phosphate. D-Fructose 6-phosphate + D-Glyceraldehyde 3-phosphate <=> D-Erythrose 4-phosphate + D-Xylulose 5-phosphate (R01067, EC 2.2.1.1). Catalysed by transketolase: TKT, TKTL1, TKTL2.
(9) D-Fructose 6-phosphate <=> alpha-D-Glucose 6-phosphate. alpha-D-Glucose 6-phosphate <=> D-Fructose 6-phosphate (R13199, EC 5.3.1.9). Catalysed by glucose-6-phosphate isomerase: GPI (132217043).
(10) alpha-D-Glucose 6-phosphate <=> beta-D-Glucose 6-phosphate (R02739, EC 5.3.1.9). Catalysed by glucose-6-phosphate isomerase: GPI.

Further reactions:
D-Fructose 6-phosphate => D-Fructose 1,6-bisphosphate. ATP + D-Fructose 6-phosphate <=> ADP + D-Fructose 1,6-bisphosphate (R00756, EC 2.7.1.11). Catalysed by 6-phosphofructokinase 1: PFKP (132215207), PFKM (132227507), PFKL (132229934).
D-Fructose 1,6-bisphosphate <=> D-Glyceraldehyde 3-phosphate. D-Fructose 1,6-bisphosphate <=> Glycerone phosphate + D-Glyceraldehyde 3-phosphate (R01068, EC 4.1.2.13). Catalysed by fructose-bisphosphate aldolase, class I: ALDOB (132212217), ALDOC (132218309), ALDOA (132232778).
D-Fructose 1,6-bisphosphate => D-Fructose 6-phosphate. D-Fructose 1,6-bisphosphate + H2O <=> D-Fructose 6-phosphate + Orthophosphate (R00762, EC 3.1.3.11). Catalysed by fructose-1,6-bisphosphatase I: FBP1 (132211821), FBP2 (132212723).
alpha-D-Glucose 6-phosphate <=> beta-D-Fructose 6-phosphate (R02740, EC 5.3.1.9). Catalysed by glucose-6-phosphate isomerase: GPI.
D-Gluconic acid => 6-Phospho-D-gluconate. ATP + D-Gluconic acid <=> ADP + 6-Phospho-D-gluconate (R01737, EC 2.7.1.12). Catalysed by gluconokinase: IDNK (132212027).
D-Glycerate => 2-Phospho-D-glycerate. D-Glycerate + ATP <=> 2-Phospho-D-glycerate + ADP (R08572, EC 2.7.1.165). Catalysed by glycerate 2-kinase: GLYCTK (132215323).
D-Glucono-1,5-lactone => D-Gluconic acid. D-Glucono-1,5-lactone + H2O <=> D-Gluconic acid (R01519, EC 3.1.1.17). Catalysed by gluconolactonase: RGN (132223852).
D-Ribose <=> D-Ribose 5-phosphate. ATP + D-Ribose <=> ADP + D-Ribose 5-phosphate (R01051, EC 2.7.1.15). Catalysed by ribokinase: RBKS (132213519).
alpha-D-Ribose 1-phosphate <=> D-Ribose 5-phosphate (R01057, EC 5.4.2.2, 5.4.2.7). Catalysed by phosphoglucomutase: PGM1 (132230986); phosphoglucomutase / phosphopentomutase: PGM2 (132220411).
Sedoheptulose => Sedoheptulose 7-phosphate. ATP + Sedoheptulose <=> ADP + Sedoheptulose 7-phosphate (R01844, EC 2.7.1.14). Catalysed by sedoheptulokinase: SHPK (132218198).
2-Deoxy-D-ribose 1-phosphate <=> 2-Deoxy-D-ribose 5-phosphate (R02749, EC 5.4.2.7). Catalysed by phosphoglucomutase / phosphopentomutase: PGM2.
2-Deoxy-D-ribose 5-phosphate <=> D-Glyceraldehyde 3-phosphate. 2-Deoxy-D-ribose 5-phosphate <=> D-Glyceraldehyde 3-phosphate + Acetaldehyde (R01066, EC 4.1.2.4). Catalysed by deoxyribose-phosphate aldolase: DERA (132227344).
Deoxyribose <=> 2-Deoxy-D-ribose 5-phosphate. 2-Deoxy-D-ribose 5-phosphate + ADP <=> Deoxyribose + ATP (R02750, EC 2.7.1.15). Catalysed by ribokinase: RBKS.

This pathway is Pentose phosphate pathway - Myotis daubentonii (Daubenton's bat).
KEGG pathway mdt00030
Class: Metabolism > Carbohydrate metabolism

The pentose phosphate pathway is a process of glucose turnover that produces NADPH as reducing equivalents and pentoses as essential parts of nucleotides. There are two different phases in the pathway. One is irreversible oxidative phase in which glucose-6P is converted to ribulose-5P by oxidative decarboxylation, and NADPH is generated. The other is reversible non-oxidative phase in which phosphorylated sugars are interconverted to generate xylulose-5P, ribulose-5P, and ribose-5P. Phosphoribosyl pyrophosphate (PRPP) formed from ribose-5P is an activated compound used in the biosynthesis of histidine and purine/pyrimidine nucleotides. This pathway map also shows the Entner-Doudoroff pathway where 6-P-gluconate is dehydrated and then cleaved into pyruvate and glyceraldehyde-3P.

Modules complete in this genome:
Pentose phosphate pathway (Pentose phosphate cycle) (M00004)
Pentose phosphate pathway, oxidative phase, glucose-6P => ribulose-5P (M00006)
Pentose phosphate pathway, non-oxidative phase, fructose-6P => ribose-5P (M00007)
